Pathway: Biotin metabolism - Xenorhabdus hominickii
KEGG pathway xho00780
Organism: Xenorhabdus hominickii (Prokaryotes > Bacteria > Enterobacteria > Xenorhabdus)
The steps and any description are KEGG's general ones. This genome's genes are matched to them by orthology.
Class: Metabolism > Metabolism of cofactors and vitamins

Pimeloyl-ACP biosynthesis, BioC-BioH pathway, malonyl-ACP => pimeloyl-ACP (module M00572, complete in this genome):
1. Malonyl-[acyl-carrier protein] => Malonyl-[acp] methyl ester. S-Adenosyl-L-methionine + Malonyl-[acyl-carrier protein] <=> S-Adenosyl-L-homocysteine + Malonyl-[acp] methyl ester (R09543, EC 2.1.1.197). Catalysed by malonyl-CoA O-methyltransferase: A9255_09350.
2. Malonyl-[acp] methyl ester => 3-Ketoglutaryl-[acp] methyl ester. Malonyl-[acp] methyl ester + Malonyl-[acyl-carrier protein] <=> 3-Ketoglutaryl-[acp] methyl ester + CO2 + Acyl-carrier protein (R10115, EC 2.3.1.179, 2.3.1.41). Catalysed by 3-oxoacyl-[acyl-carrier-protein] synthase I: A9255_01460, A9255_17525; 3-oxoacyl-[acyl-carrier-protein] synthase II: A9255_17510, A9255_07660.
3. 3-Ketoglutaryl-[acp] methyl ester => 3-Hydroxyglutaryl-[acp] methyl ester. 3-Ketoglutaryl-[acp] methyl ester + NADPH + H+ <=> 3-Hydroxyglutaryl-[acp] methyl ester + NADP+ (R10116, EC 1.1.1.100). Catalysed by 3-oxoacyl-[acyl-carrier protein] reductase: A9255_01595, A9255_17515, A9255_20720, fabG (A9255_07670).
4. 3-Hydroxyglutaryl-[acp] methyl ester => Enoylglutaryl-[acp] methyl ester. 3-Hydroxyglutaryl-[acp] methyl ester <=> Enoylglutaryl-[acp] methyl ester + H2O (R10117, EC 4.2.1.59). Catalysed by 3-hydroxyacyl-[acyl-carrier-protein] dehydratase: A9255_18320.
5. Enoylglutaryl-[acp] methyl ester => Glutaryl-[acp] methyl ester. Enoylglutaryl-[acp] methyl ester + NADPH + H+ <=> Glutaryl-[acp] methyl ester + NADP+ (R10118, EC 1.3.1.10). Catalysed by enoyl-[acyl-carrier protein] reductase I: A9255_06665.
6. Glutaryl-[acp] methyl ester => 3-Ketopimeloyl-[acp] methyl ester. Glutaryl-[acp] methyl ester + Malonyl-[acyl-carrier protein] <=> 3-Ketopimeloyl-[acp] methyl ester + CO2 + Acyl-carrier protein (R10119, EC 2.3.1.179, 2.3.1.41). Catalysed by 3-oxoacyl-[acyl-carrier-protein] synthase I: A9255_01460, A9255_17525; 3-oxoacyl-[acyl-carrier-protein] synthase II: A9255_17510, A9255_07660.
7. 3-Ketopimeloyl-[acp] methyl ester => 3-Hydroxypimeloyl-[acp] methyl ester. 3-Ketopimeloyl-[acp] methyl ester + NADPH + H+ <=> 3-Hydroxypimeloyl-[acp] methyl ester + NADP+ (R10120, EC 1.1.1.100). Catalysed by 3-oxoacyl-[acyl-carrier protein] reductase: A9255_01595, A9255_17515, A9255_20720, fabG.
8. 3-Hydroxypimeloyl-[acp] methyl ester => Enoylpimeloyl-[acp] methyl ester. 3-Hydroxypimeloyl-[acp] methyl ester <=> Enoylpimeloyl-[acp] methyl ester + H2O (R10121, EC 4.2.1.59). Catalysed by 3-hydroxyacyl-[acyl-carrier-protein] dehydratase: A9255_18320.
9. Enoylpimeloyl-[acp] methyl ester => Pimeloyl-[acyl-carrier protein] methyl ester. Enoylpimeloyl-[acp] methyl ester + NADPH + H+ <=> Pimeloyl-[acyl-carrier protein] methyl ester + NADP+ (R10122, EC 1.3.1.10). Catalysed by enoyl-[acyl-carrier protein] reductase I: A9255_06665.
10. Pimeloyl-[acyl-carrier protein] methyl ester => Pimeloyl-[acyl-carrier protein]. Pimeloyl-[acyl-carrier protein] methyl ester + H2O <=> Pimeloyl-[acyl-carrier protein] + Methanol (R09725, EC 3.1.1.85). Catalysed by pimeloyl-[acyl-carrier protein] methyl ester esterase: A9255_15870.

Biotin biosynthesis, pimeloyl-ACP/CoA => biotin (module M00123, complete in this genome):
1. Pimeloyl-[acyl-carrier protein] => 8-Amino-7-oxononanoate. Pimeloyl-[acyl-carrier protein] + L-Alanine <=> 8-Amino-7-oxononanoate + Acyl-carrier protein + CO2 (R10124, EC 2.3.1.47). Catalysed by 8-amino-7-oxononanoate synthase: A9255_09355.
2. New starting compound: Pimeloyl-CoA => 8-Amino-7-oxononanoate. Pimeloyl-CoA + L-Alanine <=> 8-Amino-7-oxononanoate + CoA + CO2 (R03210, EC 2.3.1.47). Catalysed by 8-amino-7-oxononanoate synthase: A9255_09355.
3. 8-Amino-7-oxononanoate => 7,8-Diaminononanoate. S-Adenosyl-L-methionine + 8-Amino-7-oxononanoate <=> S-Adenosyl-4-methylthio-2-oxobutanoate + 7,8-Diaminononanoate (R03231, EC 2.6.1.62). Catalysed by adenosylmethionine---8-amino-7-oxononanoate aminotransferase: A9255_09365.
4. 7,8-Diaminononanoate => Dethiobiotin. ATP + 7,8-Diaminononanoate + CO2 <=> ADP + Orthophosphate + Dethiobiotin (R03182, EC 6.3.3.3). Catalysed by dethiobiotin synthetase: A9255_09345, A9255_05495.
5. Dethiobiotin => Biotin. Dethiobiotin + Sulfur donor + 2 S-Adenosyl-L-methionine + 2 e- + 2 H+ <=> Biotin + 2 L-Methionine + 2 5'-Deoxyadenosine (R01078, EC 2.8.1.6). Catalysed by biotin synthase: A9255_09360.

Further reactions:
* 8-Amino-7-(carboxyamino)nonanoate => Dethiobiotin. 8-Amino-7-(carboxyamino)nonanoate + ATP <=> Dethiobiotin + ADP + Orthophosphate (R12934, EC 6.3.3.3). Catalysed by dethiobiotin synthetase: A9255_09345, A9255_05495.
* Biotin => Biotinyl-5'-AMP. ATP + Biotin <=> Diphosphate + Biotinyl-5'-AMP (R01074, EC 6.3.4.15). Catalysed by BirA family transcriptional regulator, biotin operon repressor / biotin---[acetyl-CoA-carboxylase] ligase: A9255_14595.
* Biotinyl-5'-AMP => Holo-[carboxylase]. Biotinyl-5'-AMP + Apo-[carboxylase] <=> AMP + Holo-[carboxylase] (R05145, EC 6.3.4.15). Catalysed by BirA family transcriptional regulator, biotin operon repressor / biotin---[acetyl-CoA-carboxylase] ligase: A9255_14595.

Modules complete in this genome:
* Biotin biosynthesis, pimeloyl-ACP/CoA => biotin (M00123)
* Pimeloyl-ACP biosynthesis, BioC-BioH pathway, malonyl-ACP => pimeloyl-ACP (M00572)
